Organism: Eucalyptus grandis
Source: MapMan bin assignment (PLAZA 5.0)

Channel (1):
LOC104432695

Receptor GTPase (4):
LOC104436236 LOC104434745 LOC104453412 LOC104456789

Receptor GTPase (2):
LOC104424302 LOC104450253

Preprotein receptor (1):
- LOC104425838 (outer envelope protein 64, chloroplastic)

Regulatory factor (3):
- LOC104423234 (chaperone protein dnaJ 8, chloroplastic)
- LOC104450634 (chaperone protein dnaJ 8, chloroplastic)
- LOC104450641 (chaperone protein dnaJ 8, chloroplastic)

Regulatory kinase (1):
- LOC104429082 (E3 ubiquitin-protein ligase KEG)

MapMan bin: Protein translocation > chloroplast > outer envelope TOC translocation system
Identifier: 23.1.2
Parent bin: Protein translocation > chloroplast
Child terms with annotated genes: Protein translocation > chloroplast > outer envelope TOC translocation system > translocation channel (Toc75-III) (1); Protein translocation > chloroplast > outer envelope TOC translocation system > receptor GTPase (Toc90/120/132/159) (4); Protein translocation > chloroplast > outer envelope TOC translocation system > receptor GTPase (Toc33/Toc34) (2); Protein translocation > chloroplast > outer envelope TOC translocation system > preprotein receptor (Toc64-III) (1); Protein translocation > chloroplast > outer envelope TOC translocation system > regulatory factor (Toc12) (3); Protein translocation > chloroplast > outer envelope TOC translocation system > regulatory kinase (KOG1) (1)
